RNA biosynthesis > DNA-dependent RNA polymerase (Pol) complexes > Pol IV catalytic components > subunit 1
Lactuca sativa, MapMan bin assignment (PLAZA 5.0)

Identifier: 15.1.4.1
Parent bin: RNA biosynthesis > DNA-dependent RNA polymerase (Pol) complexes > Pol IV catalytic components

Genes assigned to this bin (1):
- Lsat_1_v5_gn_3_5900
